# ERBB4
Organism: Callithrix jacchus

Ligands in cell-cell communication lists:
1. BTC: listed by ConnectomeDB2025; inferred from the human pair; PMID 11254912
2. DCN: listed by ConnectomeDB2025; inferred from the human pair; PMID 10942781
3. EGF: listed by ConnectomeDB2025; inferred from the human pair; PMID 9305636
4. EREG: listed by ConnectomeDB2025; inferred from the human pair; PMID 9419975
5. HBEGF: listed by ConnectomeDB2025; inferred from the human pair; PMID 9135143
6. NRG1: listed by ConnectomeDB2025; inferred from the human pair; PMID 10348342, 10537356, 10995872, 22891299, 8062828, 9565587
7. NRG2: listed by ConnectomeDB2025; inferred from the human pair; PMID 9168114, 9168115
8. NRG3: listed by ConnectomeDB2025; inferred from the human pair; PMID 9275162, 9772300
9. NRG4: listed by ConnectomeDB2025; inferred from the human pair; PMID 10348342
10. S100A4: listed by ConnectomeDB2025; inferred from the human pair; PMID 30083275
11. TGFA: listed by ConnectomeDB2025; inferred from the human pair; PMID 10918572